A KEGG organism pathway
Organism: Halanaeroarchaeum sulfurireducens HSR2 (Prokaryotes > Archaea > Methanobacteriota > Halanaeroarchaeum)
Derived from the reference map by orthology, which does not show that the pathway is active here.

## Reactions
  L-Methionine => S-Adenosyl-L-methionine. Orthophosphate + Diphosphate + S-Adenosyl-L-methionine <=> ATP + L-Methionine + H2O (R00177, EC 2.5.1.6). Catalysed by S-adenosylmethionine synthetase: metK (HLASF_1039), mat (HLASF_1586).
  3-Dehydroshikimate => 3,5-Dehydroshikimate. 3-Dehydroshikimate + NADP+ <=> 3,5-Dehydroshikimate + NADPH + H+ (R12885, EC 1.1.1.25). Catalysed by shikimate dehydrogenase: aroE (HLASF_0676).

Name of this pathway: Biosynthesis of various plant secondary metabolites - Halanaeroarchaeum sulfurireducens HSR2
KEGG pathway hsu00999
Class: Metabolism > Biosynthesis of other secondary metabolites
